Organism: Lactuca sativa
Source: MapMan bin assignment (PLAZA 5.0)

Genes assigned to this bin (6):
Lsat_1_v5_gn_2_89380, Lsat_1_v5_gn_4_169521, Lsat_1_v5_gn_7_94440, Lsat_1_v5_gn_3_51921, Lsat_1_v5_gn_4_20480, Lsat_1_v5_gn_2_90021

MapMan bin: Solute transport > carrier-mediated transport > IT superfamily > phosphate transporter (PHO)
Identifier: 24.2.7.4
Parent bin: Solute transport > carrier-mediated transport > IT superfamily
